# Efferocytosis - Pseudoalteromonas sp. MT33b
KEGG pathway psmb04148
Organism: Pseudoalteromonas sp. MT33b (Prokaryotes > Bacteria > other Gammaproteobacteria > Pseudoalteromonas)
Derived from the reference map by orthology, which does not show that the pathway is active here.
Class: Cellular Processes > Transport and catabolism

[Genes]
petA (H3302_02195): ubiquinol-cytochrome c reductase iron-sulfur subunit [K00411; EC 7.1.1.8]
H3302_18890: ornithine decarboxylase [K01581; EC 4.1.1.17]

[Compounds on the reference map, across all species]
ATP; NAD+; S-Adenosyl-L-methionine; D-Glucose; L-Arginine; L-Methionine; UTP; L-Ornithine; Putrescine; Fatty acid; (S)-Lactate; Cholesterol; Prostaglandin E2; Cholesterol ester; Phosphatidylserine; 1-Acyl-sn-glycero-3-phosphocholine; Sphingosine 1-phosphate; Lipoxin A4; 25-Hydroxycholesterol; Cholest-5-ene-3beta,26-diol; Resolvin D1

[Related pathways]
Glycolysis / Gluconeogenesis
